Pathway: Arginine biosynthesis - Tetrapisispora phaffii
KEGG pathway tpf00220
Organism: Tetrapisispora phaffii (Eukaryotes > Fungi > Ascomycetes > Saccharomycetes)
Projected from a reference pathway through KEGG orthologs, so not all of it need apply to this organism.
Class: Metabolism > Amino acid metabolism

Arginine biosynthesis, ornithine => arginine (module M00844, complete in this genome)
1. Carbamoyl phosphate + L-Ornithine => L-Citrulline. Carbamoyl phosphate + L-Ornithine <=> Orthophosphate + L-Citrulline (R01398, EC 2.1.3.3). Catalysed by ornithine carbamoyltransferase: TPHA0I02810 (TPHA_0I02810).
2. L-Citrulline + L-Aspartate => N-(L-Arginino)succinate. ATP + L-Citrulline + L-Aspartate <=> AMP + Diphosphate + N-(L-Arginino)succinate (R01954, EC 6.3.4.5). Catalysed by argininosuccinate synthase: TPHA0H00800 (TPHA_0H00800).
3. N-(L-Arginino)succinate => L-Arginine + Fumarate. N-(L-Arginino)succinate <=> Fumarate + L-Arginine (R01086, EC 4.3.2.1). Catalysed by argininosuccinate lyase: TPHA0A02190 (TPHA_0A02190).

Ornithine-ammonia cycle (module M00978, partly present)
1. Ammonia => L-Glutamine. ATP + L-Glutamate + Ammonia <=> ADP + Orthophosphate + L-Glutamine (R00253, EC 6.3.1.2). Catalysed by glutamine synthetase: TPHA0B01450 (TPHA_0B01450).
2. L-Glutamine => Carbamoyl phosphate. 2 ATP + L-Glutamine + HCO3- + H2O <=> 2 ADP + Orthophosphate + L-Glutamate + Carbamoyl phosphate (R00575, EC 6.3.5.5). Catalysed by carbamoyl-phosphate synthase large subunit: TPHA0I02970 (TPHA_0I02970); carbamoyl-phosphate synthase small subunit: TPHA0G01200 (TPHA_0G01200); carbamoyl-phosphate synthase / aspartate carbamoyltransferase: TPHA0B03110 (TPHA_0B03110).
3. Carbamoyl phosphate => L-Citrulline. Reaction R01398 (TPHA0I02810), as in step 1 of module M00844.
4. L-Citrulline => N-(L-Arginino)succinate. Reaction R01954 (TPHA0H00800), as in step 2 of module M00844.
5. N-(L-Arginino)succinate => L-Arginine. Reaction R01086 (TPHA0A02190), as in step 3 of module M00844.
6. L-Arginine => CO2 + Ammonia. Reaction R13308. No gene is listed for this step.

Ornithine biosynthesis, glutamate => ornithine (module M00028, partly present)
1. L-Glutamate => N-Acetyl-L-glutamate. Acetyl-CoA + L-Glutamate <=> CoA + N-Acetyl-L-glutamate (R00259, EC 2.3.1.1). Catalysed by amino-acid N-acetyltransferase: TPHA0I01140 (TPHA_0I01140); glutamate N-acetyltransferase / amino-acid N-acetyltransferase: TPHA0L01900 (TPHA_0L01900).
2. N-Acetyl-L-glutamate => N-Acetyl-L-glutamate 5-phosphate. Reaction R02649. No gene is listed for this step.
3. N-Acetyl-L-glutamate 5-phosphate => N-Acetyl-L-glutamate 5-semialdehyde. Reaction R03443. No gene is listed for this step.
4. N-Acetyl-L-glutamate 5-semialdehyde => N-Acetylornithine. N-Acetylornithine + 2-Oxoglutarate <=> N-Acetyl-L-glutamate 5-semialdehyde + L-Glutamate (R02283, EC 2.6.1.11). Catalysed by acetylornithine aminotransferase: TPHA0P01520 (TPHA_0P01520).
5. N-Acetylornithine <=> L-Ornithine. N-Acetylornithine + L-Glutamate <=> L-Ornithine + N-Acetyl-L-glutamate (R02282, EC 2.3.1.35). Catalysed by glutamate N-acetyltransferase / amino-acid N-acetyltransferase: TPHA0L01900.

Further reactions
- L-Arginine => L-Ornithine + Urea. L-Arginine + H2O <=> L-Ornithine + Urea (R00551, EC 3.5.3.1). Catalysed by arginase: TPHA0I01570 (TPHA_0I01570).
- L-Glutamate <=> Ammonia. L-Glutamate + NAD+ + H2O <=> 2-Oxoglutarate + Ammonia + NADH + H+ (R00243, EC 1.4.1.2). Catalysed by glutamate dehydrogenase: TPHA0F02350 (TPHA_0F02350).
- L-Glutamate <=> Ammonia. L-Glutamate + NADP+ + H2O <=> 2-Oxoglutarate + Ammonia + NADPH + H+ (R00248, EC 1.4.1.4). Catalysed by glutamate dehydrogenase (NADP+): TPHA0N00160 (TPHA_0N00160).
- L-Glutamine => Ammonia. L-Glutamine + H2O <=> L-Glutamate + Ammonia (R00256, EC 6.3.5.5). Catalysed by carbamoyl-phosphate synthase large subunit: TPHA0I02970; carbamoyl-phosphate synthase small subunit: TPHA0G01200; carbamoyl-phosphate synthase / aspartate carbamoyltransferase: TPHA0B03110.
- Urea <=> Urea-1-carboxylate. ATP + Urea + HCO3- <=> ADP + Orthophosphate + Urea-1-carboxylate (R00774, EC 6.3.4.6). Catalysed by urea carboxylase / allophanate hydrolase: TPHA0L01560 (TPHA_0L01560).
- Urea-1-carboxylate => CO2. Urea-1-carboxylate + H2O <=> 2 CO2 + 2 Ammonia (R00005, EC 3.5.1.54). Catalysed by urea carboxylase / allophanate hydrolase: TPHA0L01560.
- 2-Oxoglutarate => L-Glutamate. L-Alanine + 2-Oxoglutarate <=> Pyruvate + L-Glutamate (R00258, EC 2.6.1.2). Catalysed by alanine transaminase: TPHA0A01800 (TPHA_0A01800), TPHA0J00750 (TPHA_0J00750).
- 2-Oxoglutarate => L-Glutamate. L-Aspartate + 2-Oxoglutarate <=> Oxaloacetate + L-Glutamate (R00355, EC 2.6.1.1). Catalysed by aspartate aminotransferase, cytoplasmic: TPHA0G02780 (TPHA_0G02780); aspartate aminotransferase, mitochondrial: TPHA0G03160 (TPHA_0G03160).

Compounds on the reference map, across all species
CO2; Ammonia; L-Glutamate; 2-Oxoglutarate; L-Aspartate; L-Arginine; L-Glutamine; L-Ornithine; Urea; Fumarate; Carbamoyl phosphate; L-Citrulline; N-Acetylornithine; N-Acetyl-L-glutamate; Urea-1-carboxylate; N-Acetyl-L-glutamate 5-semialdehyde; N-(L-Arginino)succinate; N-Acetyl-L-glutamate 5-phosphate; N-Acetyl-L-citrulline; LysW-L-glutamate; LysW-L-glutamyl 5-phosphate; LysW-L-glutamate 5-semialdehyde; LysW-L-ornithine

Modules complete in this genome
- Arginine biosynthesis, ornithine => arginine (M00844)

Related pathways
- Citrate cycle (TCA cycle); Pyrimidine metabolism; Alanine, aspartate and glutamate metabolism; Arginine and proline metabolism; D-Amino acid metabolism; Nitrogen metabolism
